One subsystem of EMBL GEMs Mucilaginibacter pedocola TBZ30, a genome-scale metabolic model of Mucilaginibacter pedocola TBZ30: 8 reactions and 7 genes.
The model file names no subsystems; reactions are grouped by the subsystem or pathway that their identifiers have in BiGG, VMH, KEGG or MetaCyc, so a group may be only a fragment of its pathway.

1. Acetylornithine deacetylase, EC 3.5.1.14, 3.5.1.16
   N2-Acetyl-L-ornithine + H2O → Acetate + L Ornithine  (cytosol)
   Genes: WP_078346687.1

2. Ornithine carbamoyltransferase, EC 2.1.3.3
   Carbamoyl phosphate + L Ornithine ⇌ L-Citrulline + H+ + Phosphate  (cytosol)
   Genes: WP_078346222.1

3. Dihydroxy acid dehydratase  2 3 dihydroxy 3 methylpentanoate
   (R)-2,3-Dihydroxy-3-methylpentanoate → H2O + R 2 Oxo 3 methylpentanoate  (cytosol)
   Genes: WP_078350310.1

4. Isoleucine dehydrogenase, EC 1.4.1.20, 1.4.1.9
   H2O + L-Isoleucine + NAD+ ⇌ H+ + NADH + Ammonium + R 2 Oxo 3 methylpentanoate  (cytosol)
   Genes: WP_078346866.1

5. Imidazole glycerol 3 phosphate synthase, EC 2.4.2.-, 4.1.3.-, 4.3.2.
   L-Glutamine + 5-[(5-phospho-1-deoxyribulos-1-ylamino)methylideneamino]-1-(5-phosphoribosyl)imidazole-4-carboxamide → 5-Amino-1-(5-Phospho-D-ribosyl)imidazole-4-carboxamide + D-erythro-1-(Imidazol-4-yl)glycerol 3-phosphate + L-Glutamate + 2 H+  (cytosol)
   Genes: WP_078346904.1

6. Tryptophanase  L cysteine, EC 4.4.1.1, 4.4.1.28, 4.4.1.8
   L-Cysteine + H2O → H+ + Hydrogen sulfide + Ammonium + Pyruvate  (cytosol)
   Genes: WP_078348468.1

7. L methionine S oxide reductase  trdrd, EC 1.8.4.13, 1.8.4.14
   Reduced thioredoxin + L Methionine S oxide → H2O + L-Methionine + Oxidized thioredoxin  (cytosol)
   Genes: WP_078346364.1

8. L methionine S oxide reductase  H2O2
   Hydrogen peroxide + L-Methionine → H2O + L Methionine S oxide  (cytosol)
   Genes: WP_078346364.1

Genes: WP_078346687.1, WP_078350310.1, WP_078346904.1, WP_078346866.1, WP_078346364.1, WP_078346222.1, WP_078348468.1

Subsystem: Amino acids and related molecules